# Cell wall organisation > cutin and suberin > export > suberin/cutin lipid exporter (DSO)

Organism: Quercus lobata
Source: MapMan bin assignment (PLAZA 5.0)

Genes assigned to this bin (1):
- ABCG11 (white-brown complex-like protein)

Identifier: 21.9.4.1
Parent bin: Cell wall organisation > cutin and suberin > export
